Organism: Trifolium pratense
Source: MapMan bin assignment (PLAZA 5.0)

Genes assigned to this bin (1):
- TPR.G19508

MapMan bin: DNA damage response > DNA damage sensing and signalling > DNA damage checkpoint activation > 9-1-1 complex recruiting factor (RAD17)
Identifier: 14.1.3.3
Parent bin: DNA damage response > DNA damage sensing and signalling > DNA damage checkpoint activation
